One subsystem of EMBL GEMs Hyphomicrobium sulfonivorans WDL6, a genome-scale metabolic model of Hyphomicrobium sulfonivorans WDL6: 5 reactions and 5 genes.
The model file names no subsystems; reactions are grouped by the subsystem or pathway that their identifiers have in BiGG, VMH, KEGG or MetaCyc, so a group may be only a fragment of its pathway.

- Dihydroxyacetone phosphate => Methylglyoxal + Phosphate in the cytosol. Methylglyoxal synthase (EC 4.2.3.3), spontaneous (no gene).
- H+ + Methylglyoxal + NADPH => Acetol + NADP+ in the cytosol. Aldose reductase (methylglyoxal) (EC 1.1.1.-), encoded by WP_068461139.1.
- H+ + Methylglyoxal + NADPH => L-Lactaldehyde + NADP+ in the cytosol. L-Lactaldehyde:NADP+ 1-oxidoreductase (EC 1.2.1.49), encoded by WP_068459067.1.
- Reduced glutathione + Methylglyoxal => (R)-S-Lactoylglutathione in the cytosol. Lactoylglutathione lyase (EC 4.4.1.5), encoded by WP_068462889.1.
- H2O + (R)-S-Lactoylglutathione => Reduced glutathione + H+ + D-Lactate in the cytosol. Hydroxyacylglutathione hydrolase (EC 3.1.2.6), encoded by WP_068464080.1 or WP_068465301.1.

Subsystem: Methylglyoxal Metabolism